Phosphatidylglycerol biosynthesis in Dasyornis broadbenti

Class: Phospholipid metabolism. Proteins placed by automatic annotation (unreviewed entries).

Sub-pathway: phosphatidylglycerol from CDP-diacylglycerol
Step 1 of 2: CDP-diacylglycerol--glycerol-3-phosphate 1-phosphatidyltransferase (EC 2.7.8.5). Genes: Pgs1 (DASBRO_R06560, A0A7K6HVW3)
  a CDP-1,2-diacyl-sn-glycerol + sn-glycerol 3-phosphate = a 1,2-diacyl-sn-glycero-3-phospho-(1'-sn-glycero-3'-phosphate) + CMP + H(+) [RHEA:12593]
